Organism: Strongylocentrotus purpuratus. Proteins placed by automatic annotation (unreviewed entries).

Sub-pathway: isocitrate from oxaloacetate
Step 1 of 2: citrate synthase (unknown stereospecificity) (EC 2.3.3.16); citrate (Si)-synthase (EC 2.3.3.1). Genes: LOC590444 (A0A7M7P5Y2)
  oxaloacetate + acetyl-CoA + H2O = citrate + CoA + H(+) [RHEA:16845]
Step 2 of 2: aconitate hydratase (EC 4.2.1.3). Genes: LOC577783 (A0A7M7NQS4)
  citrate = D-threo-isocitrate [RHEA:10336]

Sub-pathway: succinate from succinyl-CoA (ligase route)
Step 1 of 1: succinate--CoA ligase (ADP-forming) (EC 6.2.1.5); succinate--CoA ligase (GDP-forming) (EC 6.2.1.4). Genes: LOC115924034 (A0A7M7NU59), LOC581456 (A0A7M7RBT7), LOC581673 (A0A7M7RGV0)
  succinate + ATP + CoA = succinyl-CoA + ADP + phosphate [RHEA:17661]
  GTP + succinate + CoA = succinyl-CoA + GDP + phosphate [RHEA:22120]
Step 1 of 1: succinate--CoA ligase (GDP-forming) (EC 6.2.1.4). Genes: LOC581428 (A0A7M7SSG7)
  GTP + succinate + CoA = succinyl-CoA + GDP + phosphate [RHEA:22120]

Sub-pathway: fumarate from succinate (eukaryal route)
Step 1 of 1: succinate dehydrogenase (EC 1.3.5.1). Genes: LOC580610 (A0A7M7N148), LOC589263 (A0A7M7RE25), LOC115918522 (A0A7M7SX14)
  a quinone + succinate = fumarate + a quinol [RHEA:40523]

Not placed at a step:
Other members. Genes: LOC580992 (A0A7M7T5M9)

Pathway: tricarboxylic acid cycle (carbohydrate metabolism) in Strongylocentrotus purpuratus.
